# Protein homeostasis > ubiquitin-proteasome system > 26S proteasome > 20S core particle > alpha-type components > component alpha type-3

Organism: Aquilegia oxysepala
Source: MapMan bin assignment (PLAZA 5.0)

Genes assigned to this bin (2):
- Aqoxy2G00238
- Aqoxy3G03773

Identifier: 19.2.5.1.1.3
Parent bin: Protein homeostasis > ubiquitin-proteasome system > 26S proteasome > 20S core particle > alpha-type components
